Cysteine metabolism in Solanum lycopersicum
Subsystem of Tomato (AsaLap/PlantGEMs), a genome-scale metabolic model of Solanum lycopersicum. It holds 8 reactions and 30 genes.

- L-Serine_c + Acetyl-CoA => O-Acetyl-L-serine + CoA_c in the cytosol. serine O-acetyltransferase, putative (EC 2.3.1.30), encoded by Solyc07g065340.1.1 or Solyc10g006040.1.1 or Solyc12g008780.2.1 or Solyc12g008780.2.1 or Solyc07g065340.1.1 or Solyc10g006040.1.1.
- O-Acetyl-L-serine + Thiosulfate => S-Sulfo-L-cysteine + Acetate_c in the cytosol. pyridoxal-5'-phosphate-dependent enzyme, beta family protein (EC 2.5.1.47, 2.5.1.48), encoded by Solyc07g065470.4.1 or Solyc08g014340.3.1 or Solyc09g082060.3.1 or Solyc01g097920.3.1 or Solyc01g097930.3.1 or Solyc10g012370.3.1 or Solyc01g097950.3.1 or Solyc01g094790.3.1 or Solyc02g067180.3.1 or Solyc08g014340.3.1 or Solyc09g082060.3.1 or Solyc01g097920.3.1 or Solyc01g097930.3.1 or Solyc10g012370.3.1 or Solyc01g097950.3.1 or Solyc01g094790.3.1 or Solyc09g082060.3.1 or Solyc08g014340.3.1 or Solyc01g097920.3.1 or Solyc01g097930.3.1 or Solyc01g097950.3.1 or Solyc10g012370.3.1 or Solyc01g094790.3.1 or Solyc01g097950.3.1 or Solyc01g097930.3.1 or Solyc09g082060.3.1 or Solyc01g097930.3.1 or Solyc01g097950.3.1.
- 2-Aminoacrylate + 3'-Phosphoadenylyl sulfate => Adenosine 3',5'-bisphosphate + L-Cysteate in the cytosol. steroid sulfotransferase, putative (EC 2.8.2.-), encoded by Solyc03g006047.1.1 or Solyc03g006043.1.1 or Solyc05g011870.1.1 or Solyc11g051090.1.1 or Solyc11g050930.1.1 or Solyc05g047510.3.1 or Solyc05g047485.1.1 or Solyc09g055500.1.1 or Solyc11g027800.1.1 or Solyc05g011900.1.1.
- L-Cysteate + 2-Oxoglutarate_c <=> 3-Sulfopyruvate + Glutamate in the cytosol. aspartate aminotransferase, cytoplasmic isozyme 2 / transaminase A (ASP4) (EC 2.6.1.1), encoded by Solyc07g032740.4.1 or Solyc07g055210.3.1 or Solyc08g068330.3.1 or Solyc08g041870.3.1 or Solyc08g068330.3.1 or Solyc08g068330.3.1 or Solyc07g032740.4.1 or Solyc08g041870.3.1 or Solyc07g055210.3.1 or Solyc08g068330.3.1 or Solyc07g032740.4.1 or Solyc08g041870.3.1.
- Mercaptopyruvate + Glutamate => L-Cysteine + 2-Oxoglutarate_c in the cytosol. aspartate aminotransferase, cytoplasmic isozyme 2 / transaminase A (ASP4) (EC 2.6.1.1), encoded by Solyc07g032740.4.1 or Solyc07g055210.3.1 or Solyc08g068330.3.1 or Solyc08g041870.3.1 or Solyc08g068330.3.1 or Solyc08g068330.3.1 or Solyc07g032740.4.1 or Solyc08g041870.3.1 or Solyc07g055210.3.1 or Solyc08g068330.3.1 or Solyc07g032740.4.1 or Solyc08g041870.3.1.
- 3-Sulfino-L-alanine + 2-Oxoglutarate_c => 3-Sulfinylpyruvate + Glutamate in the cytosol. aspartate aminotransferase, cytoplasmic isozyme 2 / transaminase A (ASP4) (EC 2.6.1.1), encoded by Solyc07g032740.4.1 or Solyc07g055210.3.1 or Solyc08g068330.3.1 or Solyc08g041870.3.1 or Solyc08g068330.3.1 or Solyc08g068330.3.1 or Solyc07g032740.4.1 or Solyc08g041870.3.1 or Solyc07g055210.3.1 or Solyc08g068330.3.1 or Solyc07g032740.4.1 or Solyc08g041870.3.1.
- tRNA(Cys)_c + ATP_c + L-Cysteine => L-Cysteinyl-tRNA(Cys)_c + AMP_c + Pyrophosphate_c in the cytosol. tRNA synthetase class I (C) family protein (EC 6.1.1.16), encoded by Solyc05g009190.4.1 or Solyc04g076390.3.1.
- Mercaptopyruvate + NADH => 3-Mercaptolactate + NAD+ in the cytosol. L-lactate dehydrogenase, putative (EC 1.1.1.27), encoded by Solyc08g078850.3.1 or Solyc08g007420.3.1.